Chromatin organisation > chromatin structure > DNA wrapping > histone (H2A)
Brassica rapa, MapMan bin assignment (PLAZA 5.0)

Identifier: 12.1.1.1
Parent bin: Chromatin organisation > chromatin structure > DNA wrapping

Genes assigned to this bin (23):
BraA10t43287Z, BraA03t11400Z, BraA02t08846Z, BraA05t20777Z, BraA02t04722Z, BraA01t03517Z, BraA09t38197Z, BraA09t38198Z, BraA09t36176Z, BraA03t10457Z, BraA02t05755Z, BraA01t03897Z, BraA10t43793Z, BraA08t32311Z, BraA08t35404Z, BraA06t26662Z, BraA06t23384Z, BraA01t01791Z, BraA05t20885Z, BraA06t23785Z, BraA07t29898Z, BraA05t21694Z, BraA09t41914Z
